MapMan bin: RNA processing > pre-mRNA splicing > U12-type-intron-specific minor spliceosome > U11 small nuclear ribonucleoprotein particle (snRNP)
Species: Sorghum bicolor
Database: MapMan bin assignment (PLAZA 5.0)
Identifier: 16.2.4.1
Parent bin: RNA processing > pre-mRNA splicing > U12-type-intron-specific minor spliceosome
Child terms with annotated genes: RNA processing > pre-mRNA splicing > U12-type-intron-specific minor spliceosome > U11 small nuclear ribonucleoprotein particle (snRNP) > protein factor (U11-35K) (1); RNA processing > pre-mRNA splicing > U12-type-intron-specific minor spliceosome > U11 small nuclear ribonucleoprotein particle (snRNP) > protein factor (U11-48K) (1); RNA processing > pre-mRNA splicing > U12-type-intron-specific minor spliceosome > U11 small nuclear ribonucleoprotein particle (snRNP) > protein factor (U11-59K) (1)

RNA processing > pre-mRNA splicing > U12-type-intron-specific minor spliceosome > U11 small nuclear ribonucleoprotein particle (snRNP) > protein factor (U11-35K) (1):
LOC8054808

RNA processing > pre-mRNA splicing > U12-type-intron-specific minor spliceosome > U11 small nuclear ribonucleoprotein particle (snRNP) > protein factor (U11-48K) (1):
- LOC8057050 (U11/U12 small nuclear ribonucleoprotein 48 kDa protein)

RNA processing > pre-mRNA splicing > U12-type-intron-specific minor spliceosome > U11 small nuclear ribonucleoprotein particle (snRNP) > protein factor (U11-59K) (1):
LOC8081370
